Propanoyl-CoA degradation in Celeribacter persicus

Class: Metabolic intermediate metabolism. Proteins placed by automatic annotation (unreviewed entries).

Sub-pathway: succinyl-CoA from propanoyl-CoA
Step 1 of 3: propionyl-CoA carboxylase (EC 6.4.1.3). Genes: C8N42_10810 (A0A2T5HI29)
  propanoyl-CoA + hydrogencarbonate + ATP = (S)-methylmalonyl-CoA + ADP + phosphate + H(+) [RHEA:23720]
